Cell cycle organisation > mitosis and meiosis > meiotic recombination > meiotic crossover > class I interference-sensitive crossover pathway > MSH4-MSH5 Holliday junction stabilizing heterodimer > component MSH4
Panicum hallii, MapMan bin assignment (PLAZA 5.0)

Identifier: 13.3.5.5.1.2.1
Parent bin: Cell cycle organisation > mitosis and meiosis > meiotic recombination > meiotic crossover > class I interference-sensitive crossover pathway > MSH4-MSH5 Holliday junction stabilizing heterodimer

Genes assigned to this bin (1):
- Pahal.2G374800
